UDP-N-acetyl-alpha-D-glucosamine biosynthesis in Candidatus Marinarcus aquaticus

Class: Nucleotide-sugar biosynthesis. Proteins placed by automatic annotation (unreviewed entries).

Sub-pathway: UDP-N-acetyl-alpha-D-glucosamine from N-acetyl-alpha-D-glucosamine 1-phosphate
Step 1 of 1: UDP-N-acetylglucosamine diphosphorylase (EC 2.7.7.23); glucosamine-1-phosphate N-acetyltransferase (EC 2.3.1.157). Genes: glmU (CRV04_12675, A0A4Q0XPS0)
  N-acetyl-alpha-D-glucosamine 1-phosphate + UTP + H(+) = UDP-N-acetyl-alpha-D-glucosamine + diphosphate [RHEA:13509]
  alpha-D-glucosamine 1-phosphate + acetyl-CoA = N-acetyl-alpha-D-glucosamine 1-phosphate + CoA + H(+) [RHEA:13725]
